Phosphatidylethanolamine biosynthesis in Formosimonas limnophila

Class: Phospholipid metabolism. Proteins placed by automatic annotation (unreviewed entries).

Sub-pathway: phosphatidylethanolamine from CDP-diacylglycerol
Step 2 of 2: phosphatidylserine decarboxylase (EC 4.1.1.65). Genes: psd (GCM10009007_05410, A0A8J3G006)
  a 1,2-diacyl-sn-glycero-3-phospho-L-serine + H(+) = a 1,2-diacyl-sn-glycero-3-phosphoethanolamine + CO2 [RHEA:20828]
